Organism: Rattus norvegicus (translated from human by orthology)
Modification: phosphorylation
Evidence: text mining, prediction, high-throughput screens or automatic expansion of pathway diagrams; not curated as such by hand; the effect may be indirect

Proteins and sites reported downstream:
Atf2: Thr51 [REACH; PMID 25545367]; Thr53 [REACH; PMID 25545367]
Bcl2: Ser70 [Sparser; PMID 27231850]
Bcl2l1: Ser62 [Sparser; PMID 31936510]
Casp2: Ser340 [Sparser; PMID 33011746]
Cep55: Ser426 [REACH; PMID 16198290]
Ireb2: Ser158 [RLIMS-P; PMID 18574241]
Rnmt: Ser58 [REACH, RLIMS-P, Sparser; PMID 27317694, 27791484]
Tp53: Ser313 [REACH; PMID 20808790, 30481564]
Uimc1: Ser688 [Sparser; PMID 28569838]
Xiap: Ser40 [RLIMS-P, Sparser; PMID 27927753]

Upstream protein: Ccnb1